A KEGG organism pathway
Organism: Natronosalvus rutilus (Prokaryotes > Archaea > Methanobacteriota > Natronosalvus)
The steps and any description are KEGG's general ones. This genome's genes are matched to them by orthology.

[Reactions]
L-Glutamate => gamma-L-Glutamyl-L-cysteine. ATP + L-Glutamate + L-Cysteine <=> ADP + Orthophosphate + gamma-L-Glutamyl-L-cysteine (R00894, EC 6.3.2.2). Catalysed by glutamate---cysteine ligase / carboxylate-amine ligase: NGM29_12085.
Glutathione => Cys-Gly + L-Glutamate. Glutathione + H2O <=> Cys-Gly + L-Glutamate (R00494, EC 3.4.19.13). Catalysed by gamma-glutamyltranspeptidase / glutathione hydrolase: ggt (NGM29_06105), NGM29_11410.
Glutathione + L-Amino acid => (5-L-Glutamyl)-L-amino acid + Cys-Gly. Glutathione + L-Amino acid <=> Cys-Gly + (5-L-Glutamyl)-L-amino acid (R01262, EC 2.3.2.2). Catalysed by gamma-glutamyltranspeptidase / glutathione hydrolase: ggt, NGM29_11410.
R-S-Glutathione => R-S-Cysteinylglycine + L-Glutamate. R-S-Glutathione + H2O <=> R-S-Cysteinylglycine + L-Glutamate (R03916, EC 2.3.2.2). Catalysed by gamma-glutamyltranspeptidase / glutathione hydrolase: ggt, NGM29_11410.
NADP+ => NADPH. Isocitrate + NADP+ <=> 2-Oxoglutarate + CO2 + NADPH + H+ (R00267, EC 1.1.1.42). Catalysed by isocitrate dehydrogenase: icd (NGM29_04285).
NADP+ => NADPH. 6-Phospho-D-gluconate + NADP+ <=> D-Ribulose 5-phosphate + CO2 + NADPH + H+ (R01528, EC 1.1.1.44). Catalysed by 6-phosphogluconate dehydrogenase: NGM29_02280.
Bis-gamma-glutamylcystine => gamma-L-Glutamyl-L-cysteine. 2 gamma-L-Glutamyl-L-cysteine + NADP+ <=> Bis-gamma-glutamylcystine + NADPH + H+ (R02742, EC 1.8.1.13). Catalysed by bis-gamma-glutamylcystine reductase: NGM29_06815.

Name of this pathway: Glutathione metabolism - Natronosalvus rutilus
KEGG pathway sawl00480
Class: Metabolism > Metabolism of other amino acids
